Organism: Trochodendron aralioides
Source: MapMan bin assignment (PLAZA 5.0)

Genes assigned to this bin (5):
TAR369G0222 TAR374G0793 TAR374G1007 TAR622G0075 TAR623G0465

MapMan bin: Cell cycle organisation > mitosis and meiosis > metaphase to anaphase transition > Anaphase-Promoting Complex/Cyclosome (APC/C)-dependent ubiquitination > activator protein (FZR)
Identifier: 13.3.3.1.3
Parent bin: Cell cycle organisation > mitosis and meiosis > metaphase to anaphase transition > Anaphase-Promoting Complex/Cyclosome (APC/C)-dependent ubiquitination
